Lysine biosynthesis - Legionella israelensis
KEGG pathway lib00300
Organism: Legionella israelensis (Prokaryotes > Bacteria > other Gammaproteobacteria > Legionella)
Projected from a reference pathway through KEGG orthologs, so not all of it need apply to this organism.
Class: Metabolism > Amino acid metabolism

Lysine biosynthesis, succinyl-DAP pathway, aspartate => lysine (module M00016, complete in this genome)
Step 1: L-Aspartate => 4-Phospho-L-aspartate. ATP + L-Aspartate <=> ADP + 4-Phospho-L-aspartate (R00480, EC 2.7.2.4). Catalysed by bifunctional diaminopimelate decarboxylase / aspartate kinase: E4T55_02480.
Step 2: 4-Phospho-L-aspartate => L-Aspartate 4-semialdehyde. L-Aspartate 4-semialdehyde + Orthophosphate + NADP+ <=> 4-Phospho-L-aspartate + NADPH + H+ (R02291, EC 1.2.1.11). Catalysed by aspartate-semialdehyde dehydrogenase: E4T55_13405.
Step 3: L-Aspartate 4-semialdehyde => (2S,4S)-4-Hydroxy-2,3,4,5-tetrahydrodipicolinate. L-Aspartate 4-semialdehyde + Pyruvate <=> (2S,4S)-4-Hydroxy-2,3,4,5-tetrahydrodipicolinate + H2O (R10147, EC 4.3.3.7). Catalysed by 4-hydroxy-tetrahydrodipicolinate synthase: E4T55_03025.
Step 4: (2S,4S)-4-Hydroxy-2,3,4,5-tetrahydrodipicolinate => 2,3,4,5-Tetrahydrodipicolinate. 2,3,4,5-Tetrahydrodipicolinate + NAD+ + H2O <=> (2S,4S)-4-Hydroxy-2,3,4,5-tetrahydrodipicolinate + NADH + H+ (R04198, EC 1.17.1.8). Catalysed by 4-hydroxy-tetrahydrodipicolinate reductase: E4T55_08240. Alternatively: 2,3,4,5-Tetrahydrodipicolinate + NADP+ + H2O <=> (2S,4S)-4-Hydroxy-2,3,4,5-tetrahydrodipicolinate + NADPH + H+ (R04199, EC 1.17.1.8). Catalysed by 4-hydroxy-tetrahydrodipicolinate reductase: E4T55_08240.
Step 5: 2,3,4,5-Tetrahydrodipicolinate => N-Succinyl-2-L-amino-6-oxoheptanedioate. Succinyl-CoA + 2,3,4,5-Tetrahydrodipicolinate + H2O <=> CoA + N-Succinyl-2-L-amino-6-oxoheptanedioate (R04365, EC 2.3.1.117). Catalysed by 2,3,4,5-tetrahydropyridine-2,6-dicarboxylate N-succinyltransferase: dapD (E4T55_13610).
Step 6: N-Succinyl-2-L-amino-6-oxoheptanedioate <=> N-Succinyl-LL-2,6-diaminoheptanedioate. N-Succinyl-LL-2,6-diaminoheptanedioate + 2-Oxoglutarate <=> N-Succinyl-2-L-amino-6-oxoheptanedioate + L-Glutamate (R04475, EC 2.6.1.17). Catalysed by acetylornithine/N-succinyldiaminopimelate aminotransferase: E4T55_07235.
Step 7: N-Succinyl-LL-2,6-diaminoheptanedioate => LL-2,6-Diaminoheptanedioate. N-Succinyl-LL-2,6-diaminoheptanedioate + H2O <=> Succinate + LL-2,6-Diaminoheptanedioate (R02734, EC 3.5.1.18). Catalysed by succinyl-diaminopimelate desuccinylase: dapE (E4T55_13605).
Step 8: LL-2,6-Diaminoheptanedioate <=> meso-2,6-Diaminoheptanedioate (R02735, EC 5.1.1.7). Catalysed by diaminopimelate epimerase: dapF (E4T55_09075).
Step 9: meso-2,6-Diaminoheptanedioate => L-Lysine. meso-2,6-Diaminoheptanedioate <=> L-Lysine + CO2 (R00451, EC 4.1.1.20). Catalysed by bifunctional diaminopimelate decarboxylase / aspartate kinase: E4T55_02480.

Further reactions
  meso-2,6-Diaminoheptanedioate => UDP-N-acetylmuramoyl-L-alanyl-gamma-D-glutamyl-meso-2,6-diaminopimelate. ATP + UDP-N-acetylmuramoyl-L-alanyl-D-glutamate + meso-2,6-Diaminoheptanedioate <=> ADP + Orthophosphate + UDP-N-acetylmuramoyl-L-alanyl-gamma-D-glutamyl-meso-2,6-diaminopimelate (R02788, EC 6.3.2.13). Catalysed by UDP-N-acetylmuramoyl-L-alanyl-D-glutamate--2,6-diaminopimelate ligase: E4T55_13765.
  UDP-N-acetylmuramoyl-L-alanyl-gamma-D-glutamyl-meso-2,6-diaminopimelate => UDP-N-acetylmuramoyl-L-alanyl-D-glutamyl-6-carboxy-L-lysyl-D-alanyl-D-alanine. ATP + UDP-N-acetylmuramoyl-L-alanyl-gamma-D-glutamyl-meso-2,6-diaminopimelate + D-Alanyl-D-alanine <=> ADP + Orthophosphate + UDP-N-acetylmuramoyl-L-alanyl-D-glutamyl-6-carboxy-L-lysyl-D-alanyl-D-alanine (R04617, EC 6.3.2.10). Catalysed by UDP-N-acetylmuramoyl-tripeptide--D-alanyl-D-alanine ligase: E4T55_04855.

Modules complete in this genome
  Lysine biosynthesis, succinyl-DAP pathway, aspartate => lysine (M00016)
